Riboflavin metabolism - Imperialibacter sp. tig00000051
KEGG pathway imp00740
Organism: Imperialibacter sp. tig00000051 (Prokaryotes > Bacteria > Bacteroidota > Imperialibacter)
The steps and any description are KEGG's general ones. This genome's genes are matched to them by orthology.
Only part of this genome's gene assignments is listed here.
Class: Metabolism > Metabolism of cofactors and vitamins

[Reactions]
2,5-Diamino-6-(5-phospho-D-ribosylamino)pyrimidin-4(3H)-one => 5-Amino-6-(5'-phosphoribosylamino)uracil. 2,5-Diamino-6-(5-phospho-D-ribosylamino)pyrimidin-4(3H)-one + H2O <=> 5-Amino-6-(5'-phosphoribosylamino)uracil + Ammonia (R03459, EC 3.5.4.26). Catalysed by diaminohydroxyphosphoribosylaminopyrimidine deaminase / 5-amino-6-(5-phosphoribosylamino)uracil reductase: ribD (ACMVP2_12545).
5-Amino-6-(5'-phosphoribosylamino)uracil => 5-Amino-6-(5'-phospho-D-ribitylamino)uracil. 5-Amino-6-(5'-phospho-D-ribitylamino)uracil + NADP+ <=> 5-Amino-6-(5'-phosphoribosylamino)uracil + NADPH + H+ (R03458, EC 1.1.1.193). Catalysed by diaminohydroxyphosphoribosylaminopyrimidine deaminase / 5-amino-6-(5-phosphoribosylamino)uracil reductase: ribD.
5-Amino-6-(1-D-ribitylamino)uracil + L-3,4-Dihydroxybutan-2-one 4-phosphate => 6,7-Dimethyl-8-(D-ribityl)lumazine. 5-Amino-6-(1-D-ribitylamino)uracil + L-3,4-Dihydroxybutan-2-one 4-phosphate <=> 6,7-Dimethyl-8-(D-ribityl)lumazine + 2 H2O + Orthophosphate (R04457, EC 2.5.1.78). Catalysed by 6,7-dimethyl-8-ribityllumazine synthase: ribH (ACMVP2_09240).
